A KEGG organism pathway
Organism: Lacinutrix venerupis (Prokaryotes > Bacteria > Bacteroidota > Lacinutrix)
Projected from a reference pathway through KEGG orthologs, so not all of it need apply to this organism.

[Reaction sequence 1]
Step 1: L-Tryptophan => L-Formylkynurenine. L-Tryptophan + Oxygen <=> L-Formylkynurenine (R00678, EC 1.13.11.11). Catalysed by tryptophan 2,3-dioxygenase: BWR22_01825.
Step 2: L-Formylkynurenine => L-Kynurenine. L-Formylkynurenine + H2O <=> Formate + L-Kynurenine (R01959, EC 3.5.1.9). Catalysed by arylformamidase: BWR22_02950.
Step 3: L-Kynurenine => 3-Hydroxy-L-kynurenine. L-Kynurenine + Oxygen + NADPH + H+ <=> 3-Hydroxy-L-kynurenine + NADP+ + H2O (R01960, EC 1.14.13.9). Catalysed by kynurenine 3-monooxygenase: BWR22_12890.
Step 4: 3-Hydroxy-L-kynurenine => 3-Hydroxyanthranilate. 3-Hydroxy-L-kynurenine + H2O <=> 3-Hydroxyanthranilate + L-Alanine (R02668, EC 3.7.1.3). Catalysed by kynureninase: BWR22_12880.
Step 5: 3-Hydroxyanthranilate => 2-Amino-3-carboxymuconate semialdehyde. 3-Hydroxyanthranilate + Oxygen <=> 2-Amino-3-carboxymuconate semialdehyde (R02665, EC 1.13.11.6). Catalysed by 3-hydroxyanthranilate 3,4-dioxygenase: BWR22_13190.
Step 6: 2-Amino-3-carboxymuconate semialdehyde => 2-Aminomuconate semialdehyde. 2-Amino-3-carboxymuconate semialdehyde <=> 2-Aminomuconate semialdehyde + CO2 (R04323, EC 4.1.1.45). Catalysed by aminocarboxymuconate-semialdehyde decarboxylase: BWR22_13195.
Step 7: 2-Aminomuconate semialdehyde => 2-Aminomuconate. 2-Aminomuconate semialdehyde + NAD+ + H2O <=> 2-Aminomuconate + H+ + NADH (R03889, EC 1.2.1.32). Catalysed by aminomuconate-semialdehyde/2-hydroxymuconate-6-semialdehyde dehydrogenase: BWR22_13175.

[Further reactions]
3-Hydroxyanthranilate => Cinnavalininate. 2 3-Hydroxyanthranilate + 4 Oxygen <=> Cinnavalininate + 2 Superoxide + 2 Hydrogen peroxide + 2 H+ (R02670, EC 1.11.1.21). Catalysed by catalase-peroxidase: BWR22_09170.
Indole-3-acetaldehyde => Indole-3-acetate. Indole-3-acetaldehyde + NAD+ + H2O <=> Indole-3-acetate + NADH + H+ (R02678, EC 1.2.1.3). Catalysed by aldehyde dehydrogenase (NAD+): BWR22_08455.
L-Formylkynurenine => Formylanthranilate. L-Formylkynurenine + H2O <=> Formylanthranilate + L-Alanine (R03936, EC 3.7.1.3). Catalysed by kynureninase: BWR22_12880.
Formylanthranilate => Anthranilate. Formylanthranilate + H2O <=> Formate + Anthranilate (R00988, EC 3.5.1.9). Catalysed by arylformamidase: BWR22_02950.
L-Kynurenine => Anthranilate. L-Kynurenine + H2O <=> Anthranilate + L-Alanine (R00987, EC 3.7.1.3). Catalysed by kynureninase: BWR22_12880.
2-Oxoadipate => Glutaryl-CoA. 2-Oxoadipate + CoA + NAD+ <=> Glutaryl-CoA + CO2 + NADH + H+ (R01933, EC 1.2.1.-). Catalysed by dihydrolipoyl dehydrogenase: BWR22_07185, BWR22_09025; 2-oxoglutarate dehydrogenase E2 component (dihydrolipoamide succinyltransferase): BWR22_02610, BWR22_11130, BWR22_03605.
Glutaryl-CoA => Crotonoyl-CoA. Glutaryl-CoA + Electron-transferring flavoprotein <=> Crotonoyl-CoA + Reduced electron-transferring flavoprotein + CO2 (R02488, EC 1.3.8.6). Catalysed by glutaryl-CoA dehydrogenase: BWR22_02790.
Acetoacetyl-CoA => Acetyl-CoA. 2 Acetyl-CoA <=> CoA + Acetoacetyl-CoA (R00238, EC 2.3.1.9). Catalysed by acetyl-CoA C-acetyltransferase: BWR22_07735.
2-Aminomuconate => gamma-Oxalocrotonate. 2-Aminomuconate + H2O <=> gamma-Oxalocrotonate + Ammonia (R03887, EC 3.5.99.5). Catalysed by 2-aminomuconate deaminase: BWR22_12895.
5-Hydroxy-N-formylkynurenine => 5-Hydroxykynurenine. 5-Hydroxy-N-formylkynurenine + H2O <=> 5-Hydroxykynurenine + Formate (R04911, EC 3.5.1.9). Catalysed by arylformamidase: BWR22_02950.
5-Hydroxyindoleacetaldehyde => 5-Hydroxyindoleacetate. 5-Hydroxyindoleacetaldehyde + NAD+ + H2O <=> 5-Hydroxyindoleacetate + H+ + NADH (R04903, EC 1.2.1.3). Catalysed by aldehyde dehydrogenase (NAD+): BWR22_08455.

Name of this pathway: Tryptophan metabolism - Lacinutrix venerupis
KEGG pathway lvn00380
Class: Metabolism > Amino acid metabolism

[Modules complete in this genome]
Tryptophan metabolism, tryptophan => kynurenine => 2-aminomuconate (M00038)
NAD biosynthesis, tryptophan => quinolinate => NAD (M00912)
